L-tyrosine biosynthesis in Salinomyces thailandicus

Class: Amino-acid biosynthesis. Proteins placed by automatic annotation (unreviewed entries).

Sub-pathway: (4-hydroxyphenyl)pyruvate from prephenate (NADP(+) route)
Step 1 of 1: prephenate dehydrogenase (NADP(+)) (EC 1.3.1.13). Genes: B0A50_03873 (A0A4U0U203)
  prephenate + NADP(+) = 3-(4-hydroxyphenyl)pyruvate + CO2 + NADPH [RHEA:21640]
